# One carbon pool by folate - Lactococcus sp. NH2-7C
KEGG pathway lacn00670
Organism: Lactococcus sp. NH2-7C (Prokaryotes > Bacteria > Bacilli > Lactococcus)
Projected from a reference pathway through KEGG orthologs, so not all of it need apply to this organism.
Only part of this genome's gene assignments is listed here.
Class: Metabolism > Metabolism of cofactors and vitamins

Reactions
* Tetrahydrofolate <=> 5,10-Methylenetetrahydrofolate. 5,10-Methylenetetrahydrofolate + Glycine + H2O <=> Tetrahydrofolate + L-Serine (R00945, EC 2.1.2.1). Catalysed by glycine hydroxymethyltransferase: glyA (QJV49_10500).
* L-Methionine => S-Adenosyl-L-methionine. Orthophosphate + Diphosphate + S-Adenosyl-L-methionine <=> ATP + L-Methionine + H2O (R00177, EC 2.5.1.6). Catalysed by S-adenosylmethionine synthetase: metK (QJV49_05210).
* 5,10-Methylenetetrahydrofolate => 5-Methyltetrahydrofolate. 5-Methyltetrahydrofolate + NAD+ <=> 5,10-Methylenetetrahydrofolate + NADH + H+ (R07168, EC 1.5.1.54). Catalysed by methylenetetrahydrofolate reductase (NADH): metF (QJV49_01050).
* 5,10-Methenyltetrahydrofolate => Tetrahydrofolate. 5'-Phosphoribosylglycinamide + 5,10-Methenyltetrahydrofolate + H2O <=> 5'-Phosphoribosyl-N-formylglycinamide + Tetrahydrofolate (R04326, EC 2.1.2.2). Catalysed by phosphoribosylglycinamide formyltransferase 1: purN (QJV49_02545).
* 10-Formyltetrahydrofolate <=> Tetrahydrofolate. 10-Formyltetrahydrofolate + 5'-Phosphoribosylglycinamide <=> Tetrahydrofolate + 5'-Phosphoribosyl-N-formylglycinamide (R04325, EC 2.1.2.2). Catalysed by phosphoribosylglycinamide formyltransferase 1: purN.
* 10-Formyltetrahydrofolate <=> Tetrahydrofolate. 10-Formyltetrahydrofolate + 1-(5'-Phosphoribosyl)-5-amino-4-imidazolecarboxamide <=> Tetrahydrofolate + 1-(5'-Phosphoribosyl)-5-formamido-4-imidazolecarboxamide (R04560, EC 2.1.2.3). Catalysed by phosphoribosylaminoimidazolecarboxamide formyltransferase / IMP cyclohydrolase: purH (QJV49_02525).

Other genes on the map
* lpdA (QJV49_07565): dihydrolipoyl dehydrogenase [K00382; EC 1.8.1.4]
